Organism: Henriciella mobilis. Proteins placed by automatic annotation (unreviewed entries).

Sub-pathway: 7,8-dihydroneopterin triphosphate from GTP
Step 1 of 1: GTP cyclohydrolase I (EC 3.5.4.16). Genes: D1223_17945 (A0A399R639), folE (D1223_05805, A0A399RLL8)
  GTP + H2O = 7,8-dihydroneopterin 3'-triphosphate + formate + H(+) [RHEA:17473]

Pathway: 7,8-dihydroneopterin triphosphate biosynthesis (cofactor biosynthesis) in Henriciella mobilis.
